A KEGG organism pathway
Organism: Neisseria sp. KEM232 (Prokaryotes > Bacteria > Betaproteobacteria > Neisseria)
Genes are placed on KEGG's reference pathway by orthology. The organism may not use every step.

## Reactions
L-Aspartate => beta-Alanine. L-Aspartate <=> beta-Alanine + CO2 (R00489, EC 4.1.1.11). Catalysed by aspartate 1-decarboxylase: panD (CGZ77_04830).
3-Aminopropanal => beta-Alanine. 3-Aminopropanal + NAD+ + H2O <=> beta-Alanine + NADH + H+ (R00904, EC 1.2.1.3). Catalysed by aldehyde dehydrogenase (NAD+): CGZ77_04935.
Spermidine => 1,3-Diaminopropane + 4-Aminobutyraldehyde. Spermidine + Oxygen + H2O <=> 1,3-Diaminopropane + 4-Aminobutyraldehyde + Hydrogen peroxide (R01914, EC 1.5.99.6). Catalysed by spermidine dehydrogenase: CGZ77_00665.
4-Aminobutyraldehyde => 4-Aminobutanoate. 4-Aminobutyraldehyde + NAD+ + H2O <=> 4-Aminobutanoate + NADH + H+ (R02549, EC 1.2.1.3). Catalysed by aldehyde dehydrogenase (NAD+): CGZ77_04935.

The pathway described above: beta-Alanine metabolism - Neisseria sp. KEM232
KEGG pathway nek00410
Class: Metabolism > Metabolism of other amino acids
